Protein ubiquitination in Armillaria solidipes

Class: Protein modification. Proteins placed by automatic annotation (unreviewed entries).

Other members. Genes: ARMSODRAFT_918373 (A0A2H3B100), ARMSODRAFT_888426 (A0A2H3BAJ8), ARMSODRAFT_960371 (A0A2H3BBT4), ARMSODRAFT_958257 (A0A2H3BCK3), ARMSODRAFT_976604 (A0A2H3BLK0), ARMSODRAFT_956591 (A0A2H3BLL4), ARMSODRAFT_648026 (A0A2H3BS61), ARMSODRAFT_952753 (A0A2H3BXD6), ARMSODRAFT_951044 (A0A2H3BZE7), ARMSODRAFT_946784 (A0A2H3C4G0), ARMSODRAFT_999374 (A0A2H3C4X2), ARMSODRAFT_901826 (A0A2H3C5L5), ARMSODRAFT_946711 (A0A2H3C937), ARMSODRAFT_1081290 (A0A2H3CC62), ARMSODRAFT_952204 (A0A2H3CGX2), ARMSODRAFT_951182 (A0A2H3CII4)
